Nitrate reduction (assimilation) in Rhizobium lentis

Class: Nitrogen metabolism. Proteins placed by automatic annotation (unreviewed entries).

Other members. Genes: GGI59_002239 (A0A7W8UNS2)
